# Phenylalanine, tyrosine and tryptophan biosynthesis - Shewanella maritima
KEGG pathway smai00400
Organism: Shewanella maritima (Prokaryotes > Bacteria > other Gammaproteobacteria > Shewanella)
The steps and any description are KEGG's general ones. This genome's genes are matched to them by orthology.
Class: Metabolism > Amino acid metabolism

[Shikimate pathway, phosphoenolpyruvate + erythrose-4P => chorismate (module M00022, complete in this genome)]
1. Phosphoenolpyruvate + D-Erythrose 4-phosphate => 2-Dehydro-3-deoxy-D-arabino-heptonate 7-phosphate. Phosphoenolpyruvate + D-Erythrose 4-phosphate + H2O <=> 2-Dehydro-3-deoxy-D-arabino-heptonate 7-phosphate + Orthophosphate (R01826, EC 2.5.1.54). Catalysed by 3-deoxy-7-phosphoheptulonate synthase: aroG (EXU30_13710), EXU30_15520, EXU30_19040.
2. 2-Dehydro-3-deoxy-D-arabino-heptonate 7-phosphate => 3-Dehydroquinate. 2-Dehydro-3-deoxy-D-arabino-heptonate 7-phosphate <=> 3-Dehydroquinate + Orthophosphate (R03083, EC 4.2.3.4). Catalysed by 3-dehydroquinate synthase: EXU30_12635.
3. 3-Dehydroquinate <=> 3-Dehydroshikimate. 3-Dehydroquinate <=> 3-Dehydroshikimate + H2O (R03084, EC 4.2.1.10). Catalysed by 3-dehydroquinate dehydratase II: aroQ (EXU30_08160).
4. 3-Dehydroshikimate <=> Shikimate. Shikimate + NADP+ <=> 3-Dehydroshikimate + NADPH + H+ (R02413, EC 1.1.1.25). Catalysed by shikimate dehydrogenase: EXU30_10525.
5. Shikimate => Shikimate 3-phosphate. ATP + Shikimate <=> ADP + Shikimate 3-phosphate (R02412, EC 2.7.1.71). Catalysed by shikimate kinase: aroK (EXU30_12630).
6. Shikimate 3-phosphate <=> 5-O-(1-Carboxyvinyl)-3-phosphoshikimate. Phosphoenolpyruvate + Shikimate 3-phosphate <=> Orthophosphate + 5-O-(1-Carboxyvinyl)-3-phosphoshikimate (R03460, EC 2.5.1.19). Catalysed by 3-phosphoshikimate 1-carboxyvinyltransferase: aroA (EXU30_19805).
7. 5-O-(1-Carboxyvinyl)-3-phosphoshikimate => Chorismate. 5-O-(1-Carboxyvinyl)-3-phosphoshikimate <=> Chorismate + Orthophosphate (R01714, EC 4.2.3.5). Catalysed by chorismate synthase: EXU30_16550.

[Tryptophan biosynthesis, chorismate => tryptophan (module M00023, complete in this genome)]
1. Chorismate => Anthranilate. Chorismate + Ammonia <=> Anthranilate + Pyruvate + H2O (R00985, EC 4.1.3.27). Catalysed by anthranilate synthase component I: EXU30_02455; anthranilate synthase component II: EXU30_02460. Alternatively: Chorismate + L-Glutamine <=> Anthranilate + Pyruvate + L-Glutamate (R00986, EC 4.1.3.27). Catalysed by anthranilate synthase component I: EXU30_02455; anthranilate synthase component II: EXU30_02460.
2. Anthranilate <=> N-(5-Phospho-D-ribosyl)anthranilate. N-(5-Phospho-D-ribosyl)anthranilate + Diphosphate <=> Anthranilate + 5-Phospho-alpha-D-ribose 1-diphosphate (R01073, EC 2.4.2.18). Catalysed by anthranilate phosphoribosyltransferase: trpD (EXU30_02465).
3. N-(5-Phospho-D-ribosyl)anthranilate <=> 1-(2-Carboxyphenylamino)-1-deoxy-D-ribulose 5-phosphate (R03509, EC 5.3.1.24). Catalysed by indole-3-glycerol phosphate synthase / phosphoribosylanthranilate isomerase: trpF (EXU30_02470).
4. 1-(2-Carboxyphenylamino)-1-deoxy-D-ribulose 5-phosphate <=> Indoleglycerol phosphate. 1-(2-Carboxyphenylamino)-1-deoxy-D-ribulose 5-phosphate <=> Indoleglycerol phosphate + CO2 + H2O (R03508, EC 4.1.1.48). Catalysed by indole-3-glycerol phosphate synthase / phosphoribosylanthranilate isomerase: trpF.
5. Indoleglycerol phosphate <=> L-Tryptophan. L-Serine + Indoleglycerol phosphate <=> L-Tryptophan + D-Glyceraldehyde 3-phosphate + H2O (R02722, EC 4.2.1.20). Catalysed by tryptophan synthase alpha chain: EXU30_02480; tryptophan synthase beta chain: trpB (EXU30_02475).

[Phenylalanine biosynthesis, chorismate => phenylpyruvate => phenylalanine (module M00024, complete in this genome)]
1. Chorismate <=> Prephenate (R01715, EC 5.4.99.5). Catalysed by chorismate mutase / prephenate dehydratase: EXU30_15535; chorismate mutase / prephenate dehydrogenase: tyrA (EXU30_15525).
2. Prephenate => Phenylpyruvate. Prephenate <=> Phenylpyruvate + H2O + CO2 (R01373, EC 4.2.1.51). Catalysed by chorismate mutase / prephenate dehydratase: EXU30_15535.
3. Phenylpyruvate <=> L-Phenylalanine. L-Phenylalanine + 2-Oxoglutarate <=> Phenylpyruvate + L-Glutamate (R00694, EC 2.6.1.1, 2.6.1.57, 2.6.1.9). Catalysed by aspartate aminotransferase: EXU30_19800; histidinol-phosphate aminotransferase: EXU30_18855; aromatic-amino-acid transaminase: EXU30_19400.

[Tyrosine biosynthesis, chorismate => HPP => tyrosine (module M00025, complete in this genome)]
1. Chorismate <=> Prephenate. Reaction R01715 (EXU30_15535, tyrA), as in step 1 of module M00024.
2. Prephenate <=> 3-(4-Hydroxyphenyl)pyruvate. Prephenate + NAD+ <=> 3-(4-Hydroxyphenyl)pyruvate + CO2 + NADH + H+ (R01728, EC 1.3.1.12). Catalysed by chorismate mutase / prephenate dehydrogenase: tyrA.
3. 3-(4-Hydroxyphenyl)pyruvate <=> L-Tyrosine. L-Tyrosine + 2-Oxoglutarate <=> 3-(4-Hydroxyphenyl)pyruvate + L-Glutamate (R00734, EC 2.6.1.1, 2.6.1.57, 2.6.1.9). Catalysed by aspartate aminotransferase: EXU30_19800; histidinol-phosphate aminotransferase: EXU30_18855; aromatic-amino-acid transaminase: EXU30_19400.

[Further reactions]
  Prephenate => L-Arogenate. Oxaloacetate + L-Arogenate <=> L-Aspartate + Prephenate (R01731, EC 2.6.1.57). Catalysed by aromatic-amino-acid transaminase: EXU30_19400.
  L-Arogenate => L-Phenylalanine. L-Arogenate <=> L-Phenylalanine + H2O + CO2 (R00691, EC 4.2.1.51). Catalysed by chorismate mutase / prephenate dehydratase: EXU30_15535.
  Indoleglycerol phosphate <=> Indole. Indoleglycerol phosphate <=> Indole + D-Glyceraldehyde 3-phosphate (R02340, EC 4.2.1.20). Catalysed by tryptophan synthase alpha chain: EXU30_02480; tryptophan synthase beta chain: trpB.
  Indole => L-Tryptophan. L-Serine + Indole <=> L-Tryptophan + H2O (R00674, EC 4.2.1.20). Catalysed by tryptophan synthase alpha chain: EXU30_02480; tryptophan synthase beta chain: trpB.
  L-Phenylalanine => L-Tyrosine. Tetrahydrobiopterin + L-Phenylalanine + Oxygen <=> Dihydrobiopterin + L-Tyrosine + H2O (R01795, EC 1.14.16.1). Catalysed by phenylalanine-4-hydroxylase: EXU30_17440.

[Modules complete in this genome]
  Shikimate pathway, phosphoenolpyruvate + erythrose-4P => chorismate (M00022)
  Tryptophan biosynthesis, chorismate => tryptophan (M00023)
  Phenylalanine biosynthesis, chorismate => phenylpyruvate => phenylalanine (M00024)
  Tyrosine biosynthesis, chorismate => HPP => tyrosine (M00025)
